# RNA biosynthesis > transcriptional regulation > bZIP  transcription factor superfamily > TGA transcription factor activity

Organism: Carica papaya
Source: MapMan bin assignment (PLAZA 5.0)

RNA biosynthesis > transcriptional regulation > bZIP  transcription factor superfamily > TGA transcription factor activity > transcription factor (TGA) (7):
- Cpa.g.sc1.202
- Cpa.g.sc100.3
- Cpa.g.sc32.14
- Cpa.g.sc49.112
- Cpa.g.sc5.165
- Cpa.g.sc847.1
- Cpa.g.sc85.93

RNA biosynthesis > transcriptional regulation > bZIP  transcription factor superfamily > TGA transcription factor activity > transcriptional co-activator (BOP) (1):
Cpa.g.sc5.194

Identifier: 15.5.4.4
Parent bin: RNA biosynthesis > transcriptional regulation > bZIP  transcription factor superfamily
Child terms with annotated genes: RNA biosynthesis > transcriptional regulation > bZIP  transcription factor superfamily > TGA transcription factor activity > transcription factor (TGA) (7); RNA biosynthesis > transcriptional regulation > bZIP  transcription factor superfamily > TGA transcription factor activity > transcriptional co-activator (BOP) (1)
